Fatty acid metabolism in Rhadina sibilatrix

Class: Lipid metabolism. Proteins placed by automatic annotation (unreviewed entries).

Member: palmitoyl-CoA hydrolase (EC 3.1.2.2). Genes: Acot11 (RHASIB_R04878, A0A7L2MJV3)
  hexadecanoyl-CoA + H2O = hexadecanoate + CoA + H(+) [RHEA:16645]
  tetradecanoyl-CoA + H2O = tetradecanoate + CoA + H(+) [RHEA:40119]
  dodecanoyl-CoA + H2O = dodecanoate + CoA + H(+) [RHEA:30135]
  butanoyl-CoA + H2O = butanoate + CoA + H(+) [RHEA:40111]
Other members. Genes: Tmem189 (RHASIB_R12033, A0A7L2MKD4)
